Minicystis-rosea (paromita98/RECONSTRUCTION-OF-GENOME-SCALE-METABOLIC-MODEL): phenylacetate degradation I (aerobic)
Organism: Minicystis rosea
43 reactions and 5 genes.

1. Succinyl-CoA:acetyl-CoA C-acyltransferase, EC 2.3.1.16
   CoA + 3-Oxoadipyl-CoA => Acetyl-CoA + Succinyl-CoA  (cytosol)
   Genes: NZ_CP016211_1_11582027_11580759 or NZ_CP016211_1_11746263_11747450

2. (S)-3-Hydroxybutanoyl-CoA:NAD+ oxidoreductase, EC 1.1.1.35
   NAD + (S)-3-Hydroxybutyryl-CoA <=> H+ + NADH + Acetoacetyl-CoA  (cytosol)
   Genes: NZ_CP016211_1_11580693_11578555 or NZ_CP016211_1_3588381_3586222

3. Phenylacetate:CoA ligase, EC 6.2.1.30, 6.2.1.21
   ATP + CoA + PACT => 2 H+ + AMP + PPi + Phenylacetyl-CoA  (cytosol)

4. 3-Hydroxypropionyl-CoA hydro-lyase, EC 4.2.1.17
   3-Hydroxypropanoyl-CoA <=> H2O + Acrylyl-CoA  (cytosol)
   Genes: NZ_CP016211_1_11580693_11578555 or NZ_CP016211_1_3588339_3586228

5. 3-Hydroxyisopentyl-CoA hydro-lyase, EC 4.2.1.17
   3-Hydroxyisovaleryl-CoA <=> H+ + H2O + Dimethylacryloyl-CoA  (cytosol)
   Genes: NZ_CP016211_1_11580693_11578555 or NZ_CP016211_1_3588339_3586228

6. (S)-3-Hydroxydodecanoyl-CoA hydro-lyase, EC 4.2.1.74
   (S)-3-Hydroxydodecanoyl-CoA <=> H2O + (2E)-Dodecenoyl-CoA  (cytosol)
   Genes: NZ_CP016211_1_11580693_11578555 or NZ_CP016211_1_3588339_3586228

7. (2S,3S)-3-Hydroxy-2-methylbutanoyl-CoA hydro-liase, EC 4.2.1.17
   2-methyl-3-hydroxy-butyryl-CoA <=> H2O + Tiglyl-CoA  (cytosol)
   Genes: NZ_CP016211_1_11580693_11578555 or NZ_CP016211_1_3588339_3586228

8. Enoyl-CoA-hydratase-1, EC 4.2.1.17
   H+ + H2O + Tiglyl-CoA <=> 3-Hydroxy-2-methyl-butyryl-CoA  (cytosol)
   Genes: NZ_CP016211_1_11580693_11578555 or NZ_CP016211_1_3588339_3586228

9. (S)-3-Hydroxyisobutyryl-CoA hydro-lyase, EC 4.2.1.17
   H2O + Methacrylyl-CoA <=> (S)-3-Hydroxyisobutyryl-CoA  (cytosol)
   Genes: NZ_CP016211_1_11580693_11578555 or NZ_CP016211_1_3588339_3586228

10. (S)-3-Hydroxyhexadecanoyl-CoA:NAD+ oxidoreductase, EC 1.1.1.35
   NAD + (S)-3-Hydroxyhexadecanoyl-CoA <=> H+ + NADH + 3-Oxopalmitoyl-CoA  (cytosol)
   Genes: NZ_CP016211_1_11580693_11578555 or NZ_CP016211_1_3588381_3586222

11. (S)-3-Hydroxyhexadecanoyl-CoA hydro-lyase, EC 4.2.1.74
   (S)-3-Hydroxyhexadecanoyl-CoA <=> H2O + (2E)-Hexadecenoyl-CoA  (cytosol)
   Genes: NZ_CP016211_1_11580693_11578555 or NZ_CP016211_1_3588339_3586228

12. (S)-3-Hydroxydodecanoyl-CoA:NAD+ oxidoreductase, EC 1.1.1.35
   NAD + (S)-3-Hydroxydodecanoyl-CoA <=> H+ + NADH + 3-Oxododecanoyl-CoA  (cytosol)
   Genes: NZ_CP016211_1_11580693_11578555 or NZ_CP016211_1_3588381_3586222

13. (S)-Hydroxydecanoyl-CoA:NAD+ oxidoreductase, EC 1.1.1.35
   NAD + (S)-Hydroxydecanoyl-CoA <=> H+ + NADH + 3-Oxodecanoyl-CoA  (cytosol)
   Genes: NZ_CP016211_1_11580693_11578555 or NZ_CP016211_1_3588381_3586222

14. (S)-Hydroxydecanoyl-CoA hydro-lyase, EC 4.2.1.74
   (S)-Hydroxydecanoyl-CoA <=> H2O + (2E)-Decenoyl-CoA  (cytosol)
   Genes: NZ_CP016211_1_11580693_11578555 or NZ_CP016211_1_3588339_3586228

15. (S)-Hydroxyoctanoyl-CoA:NAD+ oxidoreductase, EC 1.1.1.35
   NAD + (S)-Hydroxyoctanoyl-CoA <=> H+ + NADH + 3-Oxooctanoyl-CoA  (cytosol)
   Genes: NZ_CP016211_1_11580693_11578555 or NZ_CP016211_1_3588381_3586222

16. (S)-Hydroxyoctanoyl-CoA hydro-lyase, EC 4.2.1.74
   (S)-Hydroxyoctanoyl-CoA <=> H2O + (2E)-Octenoyl-CoA  (cytosol)
   Genes: NZ_CP016211_1_11580693_11578555 or NZ_CP016211_1_3588339_3586228

17. (S)-Hydroxyhexanoyl-CoA:NAD+ oxidoreductase, EC 1.1.1.35
   NAD + (S)-Hydroxyhexanoyl-CoA <=> H+ + NADH + 3-Oxohexanoyl-CoA  (cytosol)
   Genes: NZ_CP016211_1_11580693_11578555 or NZ_CP016211_1_3588381_3586222

18. (S)-Hydroxyhexanoyl-CoA hydro-lyase, EC 4.2.1.74
   (S)-Hydroxyhexanoyl-CoA <=> H2O + (2E)-Hexenoyl-CoA  (cytosol)
   Genes: NZ_CP016211_1_11580693_11578555 or NZ_CP016211_1_3588339_3586228

19. 3alpha,7alpha,24-trihydroxy-5beta-cholestanoyl-CoA:NAD+ oxidoreductase, EC 1.1.1.35
   NAD + 3alpha,7alpha,24-Trihydroxy-5beta-cholestanoyl-CoA <=> H+ + NADH + 3alpha,7alpha-Dihydroxy-5beta-24-oxocholestanoyl-CoA  (cytosol)
   Genes: NZ_CP016211_1_11580693_11578555 or NZ_CP016211_1_3588381_3586222

20. 3alpha,7alpha,12alpha,24-tetrahydroxy-5beta-cholestanoyl-CoA:NAD+ oxidoreductase, EC 1.1.1.35
   NAD + 3alpha,7alpha,12alpha,24-Tetrahydroxy-5beta-cholestanoyl-CoA <=> H+ + NADH + 3alpha,7alpha,12alpha-Trihydroxy-5beta-24-oxocholestanoyl-CoA  (cytosol)
   Genes: NZ_CP016211_1_11580693_11578555 or NZ_CP016211_1_3588381_3586222

21. 3alpha,7alpha,12alpha,24-tetrahydroxy-5beta-cholestanoyl-CoA:NAD+ oxidoreductase, EC 1.1.1.35
   NAD + (24R,25R)-3alpha,7alpha,12alpha,24-Tetrahydroxy-5beta-cholestan-26- oyl-CoA <=> H+ + NADH + 3alpha,7alpha,12alpha-Trihydroxy-5beta-24-oxocholestanoyl-CoA  (cytosol)
   Genes: NZ_CP016211_1_11580693_11578555 or NZ_CP016211_1_3588381_3586222

22. (3S)-3-Hydroxyacyl-CoA:NAD+ oxidoreductase, EC 1.1.1.35
   NAD + (Hydroxymethylphenyl)succinyl-CoA <=> H+ + NADH + Benzoylsuccinyl-CoA  (cytosol)
   Genes: NZ_CP016211_1_11580693_11578555 or NZ_CP016211_1_3588381_3586222

23. cis-2-Methyl-5-isopropylhexa-2,5-dienoyl-CoA hydro-lyase, EC 4.2.1.17
   H2O + cis-2-Methyl-5-isopropylhexa-2,5-dienoyl-CoA <=> 3-Hydroxy-2,6-dimethyl-5-methylene-heptanoyl-CoA  (cytosol)
   Genes: NZ_CP016211_1_11580693_11578555 or NZ_CP016211_1_3588339_3586228

24. trans-2-Methyl-5-isopropylhexa-2,5-dienoyl-CoA hydro-lyase, EC 4.2.1.17
   H2O + trans-2-Methyl-5-isopropylhexa-2,5-dienoyl-CoA <=> 3-Hydroxy-2,6-dimethyl-5-methylene-heptanoyl-CoA  (cytosol)
   Genes: NZ_CP016211_1_11580693_11578555 or NZ_CP016211_1_3588339_3586228

25. (S)-3-hydroxyacyl-CoA:NAD+ oxidoreductase, EC 1.1.1.35
   H+ + NADH + 3-Oxoadipyl-CoA => NAD + (3S)-3-Hydroxyadipyl-CoA  (cytosol)
   Genes: NZ_CP016211_1_11580693_11578555 or NZ_CP016211_1_3588381_3586222

26. (3S)-3-hydroxyacyl-CoA hydro-lyase, EC 4.2.1.17
   H2O + 5-Carboxy-2-pentenoyl-CoA <=> H+ + (3S)-3-Hydroxyadipyl-CoA  (cytosol)
   Genes: NZ_CP016211_1_11580693_11578555 or NZ_CP016211_1_3588339_3586228

27. (3S)-3-Hydroxyacyl-CoA:NAD+ oxidoreductase, EC 1.1.1.35
   NAD + (S)-3-Hydroxyacyl-CoA <=> H+ + NADH + 3-Oxoacyl-CoA  (cytosol)
   Genes: NZ_CP016211_1_11580693_11578555 or NZ_CP016211_1_3588381_3586222

28. (3S)-3-Hydroxyacyl-CoA hydro-lyase, EC 4.2.1.74
   (S)-3-Hydroxyacyl-CoA <=> H2O + trans-2-Enoyl-CoA  (cytosol)
   Genes: NZ_CP016211_1_11580693_11578555 or NZ_CP016211_1_3588339_3586228

29. (3R)-3-Hydroxyacyl-CoA hydro-lyase, EC 4.2.1.17
   (R)-3-Hydroxyacyl-CoA <=> H2O + cis-2,3-Dehydroacyl-CoA  (cytosol)
   Genes: NZ_CP016211_1_11580693_11578555 or NZ_CP016211_1_3588339_3586228

30. (S)-3-Hydroxytetradecanoyl-CoA:NAD+ oxidoreductase, EC 1.1.1.35
   H+ + NADH + 3-Oxotetradecanoyl-CoA => NAD + (S)-3-Hydroxytetradecanoyl-CoA  (cytosol)
   Genes: NZ_CP016211_1_11580693_11578555 or NZ_CP016211_1_3588381_3586222

31. (S)-3-Hydroxytetradecanoyl-CoA hydro-lyase, EC 4.2.1.74
   (S)-3-Hydroxytetradecanoyl-CoA <=> H2O + (2E)-Tetradecenoyl-CoA  (cytosol)
   Genes: NZ_CP016211_1_11580693_11578555 or NZ_CP016211_1_3588339_3586228

32. rxn07679, EC 4.2.1.74
   3-Hydroxy-OPC8-CoA <=> H2O + trans-2-Enoyl-OPC8-CoA  (cytosol)
   Genes: NZ_CP016211_1_11580693_11578555 or NZ_CP016211_1_3588339_3586228

33. rxn07680, EC 1.1.1.35
   NAD + 3-Hydroxy-OPC8-CoA <=> H+ + NADH + 3-Oxo-OPC8-CoA  (cytosol)
   Genes: NZ_CP016211_1_11580693_11578555 or NZ_CP016211_1_3588381_3586222

34. rxn07683, EC 4.2.1.74
   3-Hydroxy-OPC6-CoA <=> H2O + trans-2-Enoyl-OPC6-CoA  (cytosol)
   Genes: NZ_CP016211_1_11580693_11578555 or NZ_CP016211_1_3588339_3586228

35. rxn07684, EC 1.1.1.35
   NAD + 3-Hydroxy-OPC6-CoA <=> H+ + NADH + 3-Oxo-OPC6-CoA  (cytosol)
   Genes: NZ_CP016211_1_11580693_11578555 or NZ_CP016211_1_3588381_3586222

36. rxn07687, EC 4.2.1.74
   3-Hydroxy-OPC4-CoA <=> H2O + trans-2-Enoyl-OPC4-CoA  (cytosol)
   Genes: NZ_CP016211_1_11580693_11578555 or NZ_CP016211_1_3588339_3586228

37. rxn07688, EC 1.1.1.35
   NAD + 3-Hydroxy-OPC4-CoA <=> H+ + NADH + 3-Oxo-OPC4-CoA  (cytosol)
   Genes: NZ_CP016211_1_11580693_11578555 or NZ_CP016211_1_3588381_3586222

38. 3-hydroxy-5-methylhex-4-enoyl-CoA hydro-lyase, EC 4.2.1.17
   H2O + (2E)-5-Methylhexa-2,4-dienoyl-CoA <=> 3-Hydroxy-5-methylhex-4-enoyl-CoA  (cytosol)
   Genes: NZ_CP016211_1_11580693_11578555 or NZ_CP016211_1_3588339_3586228

39. 3-hydroxy-5-methylhex-4-enoyl-CoA:NAD+ oxidoreductase, EC 1.1.1.35
   NAD + 3-Hydroxy-5-methylhex-4-enoyl-CoA <=> H+ + NADH + 5-Methyl-3-oxo-4-hexenoyl-CoA  (cytosol)
   Genes: NZ_CP016211_1_11580693_11578555 or NZ_CP016211_1_3588381_3586222

40. 3-hydroxyacyl-CoA dehydratase (3-hydroxyoctadecanoyl-CoA), EC 4.2.1.17
   (S)-3-Hydroxyoctadecanoyl-CoA <=> H2O + (2E)-Octadecenoyl-CoA  (cytosol)
   Genes: NZ_CP016211_1_11580693_11578555 or NZ_CP016211_1_3588339_3586228

41. 3-hydroxyacyl-CoA dehydrogenase (3-oxooctadecanoyl-CoA), EC 1.1.1.35
   NAD + (S)-3-Hydroxyoctadecanoyl-CoA => H+ + NADH + 3-Oxostearoyl-CoA  (cytosol)
   Genes: NZ_CP016211_1_11580693_11578555 or NZ_CP016211_1_3588381_3586222

42. Enoyl-CoA hydratase, EC 4.2.1.17
   H+ + H2O + Methacrylyl-CoA <=> 3-Hydroxyisobutyryl-CoA  (cytosol)
   Genes: NZ_CP016211_1_11580693_11578555 or NZ_CP016211_1_3588339_3586228

43. 3-Hydroxy-2-methylpropanoate:NAD+ oxidoreductase, EC 1.1.1.35
   NAD + (2R)-3-hydroxy-2-methylpropanoate <=> H+ + NADH + (2S)-2-methyl-3-oxopropanoate  (cytosol)
   Genes: NZ_CP016211_1_11580693_11578555 or NZ_CP016211_1_3588381_3586222

Genes: NZ_CP016211_1_11582027_11580759, NZ_CP016211_1_11746263_11747450, NZ_CP016211_1_11580693_11578555, NZ_CP016211_1_3588381_3586222, NZ_CP016211_1_3588339_3586228